# Cyanoamino acid metabolism - Chromobacterium phragmitis IIBBL 274-1
KEGG pathway chrb00460
Organism: Chromobacterium phragmitis IIBBL 274-1 (Prokaryotes > Bacteria > Betaproteobacteria > Chromobacterium)
Projected from a reference pathway through KEGG orthologs, so not all of it need apply to this organism.
Class: Metabolism > Metabolism of other amino acids

## Reactions
* L-Asparagine => L-Aspartate. L-Asparagine + H2O <=> L-Aspartate + Ammonia (R00485, EC 3.5.1.1). Catalysed by L-asparaginase: DK843_21215; L-asparaginase / beta-aspartyl-peptidase: DK843_16775.
* 3-Cyano-L-alanine => gamma-Glutamyl-beta-cyanoalanine. 3-Cyano-L-alanine + L-Glutamate <=> gamma-Glutamyl-beta-cyanoalanine + H2O (R03970, EC 2.3.2.2). Catalysed by gamma-glutamyltranspeptidase / glutathione hydrolase: ggt (DK843_20210).
* 3-Aminopropiononitrile => gamma-Glutamyl-beta-aminopropiononitrile. 3-Aminopropiononitrile + L-Glutamate <=> gamma-Glutamyl-beta-aminopropiononitrile + H2O (R03971, EC 2.3.2.2). Catalysed by gamma-glutamyltranspeptidase / glutathione hydrolase: ggt.
* Glycine <=> L-Serine. 5,10-Methylenetetrahydrofolate + Glycine + H2O <=> Tetrahydrofolate + L-Serine (R00945, EC 2.1.2.1). Catalysed by glycine hydroxymethyltransferase: glyA (DK843_19535).
* Glycine => Hydrogen cyanide. Glycine + 2 Acceptor <=> Hydrogen cyanide + CO2 + 2 Reduced acceptor (R05704, EC 1.4.99.5). Catalysed by hydrogen cyanide synthase HcnA: DK843_21210; hydrogen cyanide synthase HcnB: DK843_21205; hydrogen cyanide synthase HcnC: DK843_21200.
